Dimethylallyl diphosphate biosynthesis in Eufriesea mexicana

Class: Isoprenoid biosynthesis. Proteins placed by automatic annotation (unreviewed entries).

Sub-pathway: dimethylallyl diphosphate from isopentenyl diphosphate
Step 1 of 1: isopentenyl-diphosphate Delta-isomerase (EC 5.3.3.2). Genes: WN48_06607 (A0A310SJK6)
  isopentenyl diphosphate = dimethylallyl diphosphate [RHEA:23284]
